UMP biosynthesis via de novo pathway in Glutamicibacter mishrai

Class: Pyrimidine metabolism. Proteins placed by automatic annotation (unreviewed entries).

Sub-pathway: (S)-dihydroorotate from bicarbonate
Step 1 of 3: carbamoyl-phosphate synthase (glutamine-hydrolyzing) (EC 6.3.5.5); glutaminase (EC 3.5.1.2). Genes: carA (D3791_16525, A0A6H0SN34)
  hydrogencarbonate + L-glutamine + 2 ATP + H2O = carbamoyl phosphate + L-glutamate + 2 ADP + phosphate + 2 H(+) [RHEA:18633]
  L-glutamine + H2O = L-glutamate + NH4(+) [RHEA:15889]
Step 1 of 3: carbamoyl-phosphate synthase (glutamine-hydrolyzing) (EC 6.3.5.5); carbamoyl-phosphate synthase (ammonia) (EC 6.3.4.16). Genes: carB (D3791_16520, A0A6H0SQ67)
  hydrogencarbonate + L-glutamine + 2 ATP + H2O = carbamoyl phosphate + L-glutamate + 2 ADP + phosphate + 2 H(+) [RHEA:18633]
  hydrogencarbonate + NH4(+) + 2 ATP = carbamoyl phosphate + 2 ADP + phosphate + 2 H(+) [RHEA:18029]
Step 2 of 3: aspartate carbamoyltransferase (EC 2.1.3.2). Genes: pyrB (D3791_16540, A0A6H0SMB3)
  carbamoyl phosphate + L-aspartate = N-carbamoyl-L-aspartate + phosphate + H(+) [RHEA:20013]
Step 3 of 3: dihydroorotase (EC 3.5.2.3). Genes: pyrC (D3791_16535, A0A6H0SLI1)
  (S)-dihydroorotate + H2O = N-carbamoyl-L-aspartate + H(+) [RHEA:24296]

Sub-pathway: orotate from (S)-dihydroorotate (quinone route)
Step 1 of 1: dihydroorotate dehydrogenase (quinone) (EC 1.3.5.2). Genes: pyrD (D3791_16335, A0A6H0SMK5)
  (S)-dihydroorotate + a quinone = orotate + a quinol [RHEA:30187]

Sub-pathway: UMP from orotate
Step 1 of 2: orotate phosphoribosyltransferase (EC 2.4.2.10). Genes: pyrE (D3791_09330, A0A6H0SJK2)
  orotidine 5'-phosphate + diphosphate = orotate + 5-phospho-alpha-D-ribose 1-diphosphate [RHEA:10380]
Step 2 of 2: orotidine-5'-phosphate decarboxylase (EC 4.1.1.23). Genes: pyrF (D3791_16515, A0A6H0SMD6)
  orotidine 5'-phosphate + H(+) = UMP + CO2 [RHEA:11596]
